A KEGG organism pathway
Organism: Sphingomonas radiodurans (Prokaryotes > Bacteria > Alphaproteobacteria > Sphingomonas)
Derived from the reference map by orthology, which does not show that the pathway is active here.

Reaction sequence 1 (genes listed for only part of it):
Step 1: Chorismate <=> 4-Hydroxybenzoate. Reaction R01302. No gene is listed for this step.
Step 2: 4-Hydroxybenzoate + all-trans-Polyprenyl diphosphate => 4-Hydroxy-3-polyprenylbenzoate. all-trans-Polyprenyl diphosphate + 4-Hydroxybenzoate <=> 4-Hydroxy-3-polyprenylbenzoate + Diphosphate (R05000, EC 2.5.1.39). Catalysed by 4-hydroxybenzoate polyprenyltransferase: ubiA (LLW23_14275).
Step 3: 4-Hydroxy-3-polyprenylbenzoate => 2-Polyprenylphenol. Reaction R04985. No gene is listed for this step.
Step 4: 2-Polyprenylphenol => 2-Polyprenyl-6-hydroxyphenol. Reaction R08768. No gene is listed for this step.
Step 5: 2-Polyprenyl-6-hydroxyphenol => 2-Polyprenyl-6-methoxyphenol. 2-Polyprenyl-6-hydroxyphenol + S-Adenosyl-L-methionine <=> 2-Polyprenyl-6-methoxyphenol + S-Adenosyl-L-homocysteine (R08769, EC 2.1.1.222). Catalysed by 2-polyprenyl-6-hydroxyphenyl methylase / 3-demethylubiquinone-9 3-methyltransferase: ubiG (LLW23_13285).
Step 6: 2-Polyprenyl-6-methoxyphenol => 2-Methoxy-6-all-trans-polyprenyl-1,4-benzoquinol. 2-Polyprenyl-6-methoxyphenol + Oxygen <=> 2-Methoxy-6-all-trans-polyprenyl-1,4-benzoquinol + H2O (R12658, EC 1.14.13.-). Catalysed by 2-octaprenyl-6-methoxyphenol hydroxylase: LLW23_08400.
Step 7: 2-Methoxy-6-all-trans-polyprenyl-1,4-benzoquinol => 5-Methoxy-2-methyl-3-(all-trans-polyprenyl)benzene-1,4-diol. S-Adenosyl-L-methionine + 2-Methoxy-6-all-trans-polyprenyl-1,4-benzoquinol <=> S-Adenosyl-L-homocysteine + 5-Methoxy-2-methyl-3-(all-trans-polyprenyl)benzene-1,4-diol (R09737, EC 2.1.1.201). Catalysed by demethylmenaquinone methyltransferase / 2-methoxy-6-polyprenyl-1,4-benzoquinol methylase: LLW23_02505.
Step 8: 5-Methoxy-2-methyl-3-(all-trans-polyprenyl)benzene-1,4-diol => 3-Demethylubiquinol. 5-Methoxy-2-methyl-3-(all-trans-polyprenyl)benzene-1,4-diol + Reduced acceptor + Oxygen <=> 3-Demethylubiquinol + Acceptor + H2O (R12067, EC 1.14.99.60). Catalysed by 3-demethoxyubiquinol 3-hydroxylase: LLW23_14990.
Step 9: 3-Demethylubiquinol => Ubiquinol. S-Adenosyl-L-methionine + 3-Demethylubiquinol <=> S-Adenosyl-L-homocysteine + Ubiquinol (R12657, EC 2.1.1.64). Catalysed by 2-polyprenyl-6-hydroxyphenyl methylase / 3-demethylubiquinone-9 3-methyltransferase: ubiG.

Further reactions:
1,4-Dihydroxy-2-naphthoyl-CoA => 1,4-Dihydroxy-2-naphthoate. 1,4-Dihydroxy-2-naphthoyl-CoA + H2O <=> 1,4-Dihydroxy-2-naphthoate + CoA (R07262, EC 3.1.2.28). Catalysed by 1,4-dihydroxy-2-naphthoyl-CoA hydrolase: LLW23_01125.
Demethylmenaquinol => Menaquinol. Demethylmenaquinol + S-Adenosyl-L-methionine <=> Menaquinol + S-Adenosyl-L-homocysteine (R09736, EC 2.1.1.163). Catalysed by demethylmenaquinone methyltransferase / 2-methoxy-6-polyprenyl-1,4-benzoquinol methylase: LLW23_02505.
Phylloquinone => Phylloquinol. Phylloquinone + NADH + H+ <=> Phylloquinol + NAD+ (R03816, EC 1.6.5.2). Catalysed by NAD(P)H dehydrogenase (quinone): wrbA (LLW23_15425).
Links 2-Polyprenyl-3-methyl-6-methoxy-1,4-benzoquinone and 2-Polyprenyl-3-methyl-5-hydroxy-6-methoxy-1,4-benzoquinone. 2-Polyprenyl-3-methyl-6-methoxy-1,4-benzoquinone + Reduced acceptor + Oxygen <=> 2-Polyprenyl-3-methyl-5-hydroxy-6-methoxy-1,4-benzoquinone + Acceptor + H2O (R08775, EC 1.14.13.-). Catalysed by 3-demethoxyubiquinol 3-hydroxylase: LLW23_14990.
Menaquinone => Menaquinol. Menaquinone + H+ + NADH <=> Menaquinol + NAD+ (R02964, EC 1.6.5.2). Catalysed by NAD(P)H dehydrogenase (quinone): wrbA.
3-(4-Hydroxyphenyl)pyruvate => Homogentisate. 3-(4-Hydroxyphenyl)pyruvate + Oxygen <=> Homogentisate + CO2 (R02521, EC 1.13.11.27). Catalysed by 4-hydroxyphenylpyruvate dioxygenase: hppD (LLW23_14800).
2-Polyprenyl-6-methoxyphenol + Oxygen <=> 2-Polyprenyl-6-methoxy-1,4-benzoquinone + H2O (R08773, EC 1.14.13.-). Catalysed by 2-octaprenyl-6-methoxyphenol hydroxylase: LLW23_08400.
2-Polyprenyl-6-methoxy-1,4-benzoquinone + S-Adenosyl-L-methionine <=> 2-Polyprenyl-3-methyl-6-methoxy-1,4-benzoquinone + S-Adenosyl-L-homocysteine (R08774). Catalysed by demethylmenaquinone methyltransferase / 2-methoxy-6-polyprenyl-1,4-benzoquinol methylase: LLW23_02505.

This pathway is Ubiquinone and other terpenoid-quinone biosynthesis - Sphingomonas radiodurans.
KEGG pathway srad00130
Class: Metabolism > Metabolism of cofactors and vitamins

Ubiquinone (UQ), also called coenzyme Q, and plastoquinone (PQ) are electron carriers in oxidative phosphorylation and photosynthesis, respectively. The quinoid nucleus of ubiquinone is derived from the shikimate pathway; 4-hydroxybenzoate is directly formed from chorismate in bacteria, while it can be formed from either chorismate or tyrosine in yeast. The following biosynthesis of terpenoid moiety involves reactions of prenylation, decarboxylation, and three hydroxylations alternating with three methylations. The order of these reactions are somewhat different between bacteria and yeast. Phylloquinone (vitamin K1), menaquinone (vitamin K2), and tocopherol (vitamin E) are fat-soluble vitamins. Phylloquinone is a compound present in all photosynthetic plants serving as a cofactor for photosystem I-mediated electron transport. Menaquinone is an obligatory component of the electron-transfer pathway in bacteria.
